Galactose metabolism in Trichuris trichiura

Class: Carbohydrate metabolism. Proteins placed by automatic annotation (unreviewed entries).

Member: UDP-glucose--hexose-1-phosphate uridylyltransferase (EC 2.7.7.12). Genes: TTRE_0000164401 (A0A077Z3S3)
  alpha-D-galactose 1-phosphate + UDP-alpha-D-glucose = alpha-D-glucose 1-phosphate + UDP-alpha-D-galactose [RHEA:13989]
Member: UDP-glucose 4-epimerase (EC 5.1.3.2); UDP-N-acetylglucosamine 4-epimerase (EC 5.1.3.7). Genes: TTRE_0000176501 (A0A077Z452)
  UDP-alpha-D-glucose = UDP-alpha-D-galactose [RHEA:22168]
  UDP-N-acetyl-alpha-D-glucosamine = UDP-N-acetyl-alpha-D-galactosamine [RHEA:20517]
Member: aldose 1-epimerase (EC 5.1.3.3). Genes: TTRE_0000704701 (A0A077ZEB8)
  alpha-D-galactose = beta-D-galactose [RHEA:28675]
